358742.4 (emmamglass/ProbioticsAndWomensHealth): Chloroalkane and chloroalkene degradation
Organism: Enterocloster aldenensis
8 reactions and 19 genes.
The model file names no subsystems; reactions are grouped by the subsystem or pathway that their identifiers have in BiGG, VMH, KEGG or MetaCyc, so a group may be only a fragment of its pathway.
Identifiers like gpi:GPICK_01070 are KEGG genes, often of other species, which seem to stand in for this genome's matching genes.

reaction | equation | compartment | EC | gene rule | PMID
rxn06926_c: Reduced Ferredoxin:Acetylene Oxidoreductase (Atp-Hydrolysing) | Ethyne + H2O + ATP + H+ + Reducedferredoxin <=> Ethylene + ADP + Phosphate + Oxidizedferredoxin | cytosol | 1.18.6.1 | gpi:GPICK_01070 or lacy:A4V08_21770 or ctyk:CTK_C15030 or geo:Geob_2540 or cbol:CGC65_01890 or geo:Geob_2455 or ceu:A7L45_06245 | -
rxn33272_c: Formaldehyde dehydrogenase | H2O + NAD + Formaldehyde <=> NADH + Formate + 2 H+ | cytosol | 1.2.1.46 | malk:MalAC0309_0109 | -
rxn03598_c: Chloroacetaldehyde:NAD+ oxidoreductase | 2-Chloroethanal + H2O + NAD <=> Chloroacetic acid + NADH + 2 H+ | cytosol | 1.2.1.-, 1.2.1.3 | csh:Closa_1722 | -
rxn03669_c: cis-1,3-Dichloropropene chlorohydrolase | cis-1,3-Dichloropropene + H2O <=> H+ + Cl- + cis-3-Chloro-2-propene-1-ol | cytosol | 3.8.1.5 | dia:Dtpsy_1592 | -
rxn03596_c: 1,2-Dichloroethane halidohydrolase | Dutch liquid + H2O <=> 2-Chloroethanol + H+ + Cl- | cytosol | 3.8.1.5 | dia:Dtpsy_1592 | -
rxn03668_c: trans-1,3-Dichloropropene chlorohydrolase | trans-1,3-Dichloropropene + H2O <=> trans-3-Chloro-2-propene-1-ol + H+ + Cl- | cytosol | 3.8.1.5 | dia:Dtpsy_1592 | -
rxn14089_c: cis-3-Chloro-2-propene-1-ol:NAD+ oxidoreductase | cis-3-Chloro-2-propene-1-ol + NAD <=> cis-3-Chloroallyl aldehyde + NADH + H+ | cytosol | 1.1.1.1 | ock:EXM22_12425 or vah:G7081_06890 or rah:Rahaq_4906 or pca:Pcar_2506 or bcm:Bcenmc03_3517 or tai:Taci_1643 or cbol:CGC65_30515 or bfr:BF1290 or dsa:Desal_0467 | -
rxn06890_c: rxn06890 | H2O + cis-3-Chloroallyl aldehyde => cis-3-Chloroacrylic acid + 3 H+ | cytosol | 1.2.1.3 | csh:Closa_1722 | -